Menaquinone biosynthesis in Mycobacterium dioxanotrophicus

Class: Quinol/quinone metabolism. Proteins placed by automatic annotation (unreviewed entries).

Sub-pathway: menaquinol from 1,4-dihydroxy-2-naphthoate
Step 1 of 2: 1,4-dihydroxy-2-naphthoate polyprenyltransferase (EC 2.5.1.74). Genes: menA (BTO20_05295, A0A1Y0CDU2)
  an all-trans-polyprenyl diphosphate + 1,4-dihydroxy-2-naphthoate + H(+) = a 2-demethylmenaquinol + CO2 + diphosphate [RHEA:26478]
Step 2 of 2: demethylmenaquinone methyltransferase (EC 2.1.1.163). Genes: menG (BTO20_05565, A0A1Y0CER8)
  a 2-demethylmenaquinol + S-adenosyl-L-methionine = a menaquinol + S-adenosyl-L-homocysteine + H(+) [RHEA:42640]

Not placed at a step:
Member: o-succinylbenzoate synthase (EC 4.2.1.113). Genes: menC (BTO20_05500, A0A1Y0BYY6)
  (1R,6R)-6-hydroxy-2-succinyl-cyclohexa-2,4-diene-1-carboxylate = 2-succinylbenzoate + H2O [RHEA:10196]
Member: 2-succinyl-5-enolpyruvyl-6-hydroxy-3-cyclohexene-1-carboxylic-acid synthase (EC 2.2.1.9). Genes: menD (BTO20_05535, A0A1Y0CDU7)
  isochorismate + 2-oxoglutarate + H(+) = 5-enolpyruvoyl-6-hydroxy-2-succinyl-cyclohex-3-ene-1-carboxylate + CO2 [RHEA:25593]
Member: 1,4-dihydroxy-2-naphthoyl-CoA synthase (EC 4.1.3.36). Genes: menB (BTO20_05425, A0A1Y0BZ09), menB (BTO20_37245, A0A1Y0CG96)
  2-succinylbenzoyl-CoA + H(+) = 1,4-dihydroxy-2-naphthoyl-CoA + H2O [RHEA:26562]
